Fatty acid beta-oxidation in Halomicrobium zhouii

Class: Lipid metabolism. Proteins placed by automatic annotation (unreviewed entries).

Other members. Genes: SAMN05216559_3464 (A0A1I6LYR8), SAMN05216559_4087 (A0A1I6MAG5)
